# A0A0G2JGW6
Organism: Mus musculus (translated from human by orthology)
Identifier: A0A0G2JGW6

Regulation collected from pathway and interaction resources:
- A0A0G2JGW6 activates A0A0G2JGW6 [BioGRID, Kinexus, PhosphoSite, SIGNOR, iPTMnet; PMID 16935860, 18691976, 34605059]
- Dyrk1a (Dual specificity tyrosine-phosphorylation-regulated kinase 1A) acts on A0A0G2JGW6 [PhosphoSite, REACH, Sparser; PMID 27840050, 32587608]
- Ar (Androgen receptor) induces transcription of A0A0G2JGW6 [DoRothEA-A, DoRothEA-reviews, HTRIdb, DoRothEA confidence A; PMID 17721441, 20610535]
- E2f4 (Transcription factor E2F4) regulates transcription of A0A0G2JGW6 [HTRIdb; PMID 17531812]
- Mecp2 (Methyl-CpG-binding protein 2) represses transcription of A0A0G2JGW6 [TRRUST, DoRothEA confidence D; PMID 16330482]
- Mef2c induces transcription of A0A0G2JGW6 [GEREDB, HOCOMOCO, JASPAR, SIGNOR, TRRUST, DoRothEA confidence C; PMID 20513142]
- Mycn (N-myc proto-oncogene protein) represses transcription of A0A0G2JGW6 [ExTRI, NTNU.Curated; PMID 22921766]
- Binding partners, no direction known: Abl1 [DOMINO, SPIKE; PMID 17474147]; Fyn [DOMINO, SPIKE; PMID 17474147]; Mlh1 [HuRI, IntAct; PMID 21653829, 32296183]